MapMan bin: Solute transport > carrier-mediated transport > CDF superfamily > CDF family > metal cation transporter
Species: Gossypium hirsutum
Database: MapMan bin assignment (PLAZA 5.0)
Identifier: 24.2.9.2.4
Parent bin: Solute transport > carrier-mediated transport > CDF superfamily > CDF family

Genes assigned to this bin (2):
- Gohir.D06G120700
- Gohir.A06G115900
